Riboflavin/FAD biosynthesis in Thermogladius calderae 1633

Genome GCF_000264495.1 (Crenarchaeota); 2 of 12 orthologous groups present.

- RifK, Archaeal riboflavin kinase (COG1339; EC 2.7.1.161): TCELL_RS03150 (WP_014737275.1, 124 aa)
- RibL, FAD synthase (COG0615; EC 2.7.7.2): TCELL_RS04415 (WP_014737521.1, 234 aa)
Not found in this genome: ribA (COG0807), gch3 (COG2429), ArfB (COG1402), RibD1 (COG0117), RibD2 (COG1985), RibB (COG0108), RibE (COG0054), RibC (COG0307), RibCA (COG1731), RibF1 (COG0196)
